Organism: Setaria viridis
Source: MapMan bin assignment (PLAZA 5.0)

Polypeptide (9):
- LOC117844492 (GDSL esterase/lipase At1g28670-like)
- Sevir.2G243400
- Sevir.2G243500
- Sevir.4G287200
- Sevir.6G189300
- Sevir.9G381700
- Sevir.9G381800
- Sevir.9G381900
- Sevir.9G382000

CEP-receptor kinase (3):
- LOC117850052 (uncharacterized LOC117850052)
- LOC117833597 (uncharacterized LOC117833597)
- LOC117856553 (uncharacterized LOC117856553)

MapMan bin: Nutrient uptake > nitrogen assimilation > systemic nitrogen signalling
Identifier: 25.1.1
Parent bin: Nutrient uptake > nitrogen assimilation
Child terms with annotated genes: Nutrient uptake > nitrogen assimilation > systemic nitrogen signalling > signalling polypeptide (CEP) (9); Nutrient uptake > nitrogen assimilation > systemic nitrogen signalling > CEP-receptor kinase (CEPR) (3)
